GMP biosynthesis in Sunxiuqinia elliptica

Class: Purine metabolism. Proteins placed by automatic annotation (unreviewed entries).

Sub-pathway: GMP from XMP (L-Gln route)
Step 1 of 1: GMP synthase (glutamine-hydrolyzing) (EC 6.3.5.2). Genes: guaA (SAMN05216283_106199, A0A1I2IR65)
  XMP + L-glutamine + ATP + H2O = GMP + L-glutamate + AMP + diphosphate + 2 H(+) [RHEA:11680]
